# Secondary metabolism > phenolics > flavonoid biosynthesis > anthocyanidins

Organism: Aegilops tauschii
Source: MapMan bin assignment (PLAZA 5.0)

Secondary metabolism > phenolics > flavonoid biosynthesis > anthocyanidins > dihydroflavonol 4-reductase (1):
- AET3Gv20560400

Secondary metabolism > phenolics > flavonoid biosynthesis > anthocyanidins > anthocyanidin synthase (1):
- AET6Gv20007600

Secondary metabolism > phenolics > flavonoid biosynthesis > anthocyanidins > leucoanthocyanidin reductase (1):
AET4Gv20554500

Identifier: 9.2.2.10
Parent bin: Secondary metabolism > phenolics > flavonoid biosynthesis
Child terms with annotated genes: Secondary metabolism > phenolics > flavonoid biosynthesis > anthocyanidins > dihydroflavonol 4-reductase (1); Secondary metabolism > phenolics > flavonoid biosynthesis > anthocyanidins > anthocyanidin synthase (1); Secondary metabolism > phenolics > flavonoid biosynthesis > anthocyanidins > leucoanthocyanidin reductase (1)
